Aminobenzoate degradation - Pseudoblastomonas flavescens
KEGG pathway aflv00627
Organism: Pseudoblastomonas flavescens (Prokaryotes > Bacteria > Alphaproteobacteria > Pseudoblastomonas)
The steps and any description are KEGG's general ones. This genome's genes are matched to them by orthology.
Class: Metabolism > Xenobiotics biodegradation and metabolism

Reactions
- Crotonoyl-CoA => (S)-3-Hydroxybutanoyl-CoA. (S)-3-Hydroxybutanoyl-CoA <=> Crotonoyl-CoA + H2O (R03026, EC 4.2.1.17). Catalysed by enoyl-CoA hydratase: QQW98_09370.
- Thiobenzamide => Thiobenzamide S-oxide. Thiobenzamide + Oxygen + NADPH + H+ <=> Thiobenzamide S-oxide + NADP+ + H2O (R07836, EC 1.14.13.-). Catalysed by monooxygenase: QQW98_02950.
- Thiobenzamide S-oxide => Thiobenzamide S,S-dioxide. Thiobenzamide S-oxide + NADPH + H+ + Oxygen <=> Thiobenzamide S,S-dioxide + NADP+ + H2O (R07837, EC 1.14.13.-). Catalysed by monooxygenase: QQW98_02950.
- Benzamide => Benzoate. Benzamide + H2O <=> Benzoate + Ammonia (R05590, EC 3.5.1.4). Catalysed by amidase: QQW98_09980.
